Lysine degradation - Coregonus clupeaformis (lake whitefish)
KEGG pathway cclu00310
Organism: Coregonus clupeaformis (lake whitefish) (Eukaryotes > Animals > Fishes > other Teleostei)
Projected from a reference pathway through KEGG orthologs, so not all of it need apply to this organism.
Class: Metabolism > Amino acid metabolism

Lysine degradation, lysine => saccharopine => acetoacetyl-CoA (module M00032, complete in this genome)
Step 1: L-Lysine => N6-(L-1,3-Dicarboxypropyl)-L-lysine. N6-(L-1,3-Dicarboxypropyl)-L-lysine + NADP+ + H2O <=> L-Lysine + 2-Oxoglutarate + NADPH + H+ (R00716, EC 1.5.1.8). Catalysed by alpha-aminoadipic semialdehyde synthase: 121531191, aass (121540551).
Step 2: N6-(L-1,3-Dicarboxypropyl)-L-lysine <=> L-2-Aminoadipate 6-semialdehyde. N6-(L-1,3-Dicarboxypropyl)-L-lysine + NAD+ + H2O <=> L-Glutamate + L-2-Aminoadipate 6-semialdehyde + NADH + H+ (R02313, EC 1.5.1.9). Catalysed by alpha-aminoadipic semialdehyde synthase: 121531191, aass.
Step 3: L-2-Aminoadipate 6-semialdehyde => L-2-Aminoadipate. L-2-Aminoadipate 6-semialdehyde + NAD+ + H2O <=> L-2-Aminoadipate + NADH + H+ (R03102, EC 1.2.1.31). Catalysed by aldehyde dehydrogenase family 7 member A1: aldh7a1 (121581995). Alternatively: L-2-Aminoadipate 6-semialdehyde + NADP+ + H2O <=> L-2-Aminoadipate + NADPH + H+ (R03103, EC 1.2.1.31). Catalysed by aldehyde dehydrogenase family 7 member A1: aldh7a1.
Step 4: L-2-Aminoadipate <=> 2-Oxoadipate. L-2-Aminoadipate + 2-Oxoglutarate <=> 2-Oxoadipate + L-Glutamate (R01939, EC 2.6.1.39). Catalysed by kynurenine/2-aminoadipate aminotransferase: 121571221, 123483328.
Step 5: 2-Oxoadipate + Enzyme N6-(lipoyl)lysine => [Dihydrolipoyllysine-residue succinyltransferase] S-glutaryldihydrolipoyllysine. 2-Oxoadipate + Enzyme N6-(lipoyl)lysine <=> [Dihydrolipoyllysine-residue succinyltransferase] S-glutaryldihydrolipoyllysine + CO2 (R01940, EC 1.2.4.-). Catalysed by 2-oxoadipate dehydrogenase E1 component: 121531607, 121577079. Alternatively: 2-Oxoadipate + Thiamin diphosphate <=> 4-Carboxy-1-hydroxybutyryl-ThPP + CO2 (R13166, EC 1.2.4.-). Catalysed by 2-oxoadipate dehydrogenase E1 component: 121531607, 121577079. Then: 4-Carboxy-1-hydroxybutyryl-ThPP + Enzyme N6-(lipoyl)lysine <=> [Dihydrolipoyllysine-residue succinyltransferase] S-glutaryldihydrolipoyllysine + Thiamin diphosphate (R13167, EC 1.2.4.-). Catalysed by 2-oxoadipate dehydrogenase E1 component: 121531607, 121577079.
Step 6: [Dihydrolipoyllysine-residue succinyltransferase] S-glutaryldihydrolipoyllysine => Glutaryl-CoA. Glutaryl-CoA + Enzyme N6-(dihydrolipoyl)lysine <=> CoA + [Dihydrolipoyllysine-residue succinyltransferase] S-glutaryldihydrolipoyllysine (R02571, EC 2.3.1.61). Catalysed by 2-oxoglutarate dehydrogenase E2 component (dihydrolipoamide succinyltransferase): dlst (121539278), 121544914, 121548575, 121552910.
Alternative to steps 5-6: 2-Oxoadipate => Glutaryl-CoA. 2-Oxoadipate + CoA + NAD+ <=> Glutaryl-CoA + CO2 + NADH + H+ (R01933, EC 1.2.1.-). Catalysed by dihydrolipoyl dehydrogenase: 121532031, 121540555; 2-oxoglutarate dehydrogenase E2 component (dihydrolipoamide succinyltransferase): dlst, 121544914, 121548575, 121552910; 2-oxoadipate dehydrogenase E1 component: 121531607, 121577079.
Step 7: New starting compound: Enzyme N6-(dihydrolipoyl)lysine => Enzyme N6-(lipoyl)lysine. Enzyme N6-(dihydrolipoyl)lysine + NAD+ <=> Enzyme N6-(lipoyl)lysine + NADH + H+ (R07618, EC 1.8.1.4). Catalysed by dihydrolipoyl dehydrogenase: 121532031, 121540555.
Step 8: From the product of step 6: Glutaryl-CoA => Crotonoyl-CoA. Glutaryl-CoA + Electron-transferring flavoprotein <=> Crotonoyl-CoA + Reduced electron-transferring flavoprotein + CO2 (R02488, EC 1.3.8.6). Catalysed by glutaryl-CoA dehydrogenase: 121551004, gcdha (121553854), 121569429.
Step 9: Crotonoyl-CoA => (S)-3-Hydroxybutanoyl-CoA. (S)-3-Hydroxybutanoyl-CoA <=> Crotonoyl-CoA + H2O (R03026, EC 4.2.1.17). Catalysed by enoyl-CoA hydratase: echs1 (121553216); enoyl-CoA hydratase / 3-hydroxyacyl-CoA dehydrogenase / 3,2-trans-enoyl-CoA isomerase: ehhadh (121554858); enoyl-CoA hydratase / long-chain 3-hydroxyacyl-CoA dehydrogenase: hadhab (121539559), 121544655.
Step 10: (S)-3-Hydroxybutanoyl-CoA <=> Acetoacetyl-CoA. (S)-3-Hydroxybutanoyl-CoA + NAD+ <=> Acetoacetyl-CoA + NADH + H+ (R01975, EC 1.1.1.35). Catalysed by 3-hydroxyacyl-CoA dehydrogenase: hadh (121580684); enoyl-CoA hydratase / 3-hydroxyacyl-CoA dehydrogenase / 3,2-trans-enoyl-CoA isomerase: ehhadh.

Further reactions
Acetoacetyl-CoA => Acetyl-CoA. 2 Acetyl-CoA <=> CoA + Acetoacetyl-CoA (R00238, EC 2.3.1.9). Catalysed by acetyl-CoA C-acetyltransferase: 121548754, 121552292, 121579797.
L-Pipecolate => (S)-2,3,4,5-Tetrahydropyridine-2-carboxylate. L-Pipecolate + Oxygen <=> (S)-2,3,4,5-Tetrahydropyridine-2-carboxylate + Hydrogen peroxide (R02204, EC 1.5.3.7). Catalysed by sarcosine oxidase / L-pipecolate oxidase: pipox (121567754).
Protein lysine => Procollagen 5-hydroxy-L-lysine. Protein lysine + 2-Oxoglutarate + Oxygen <=> Procollagen 5-hydroxy-L-lysine + Succinate + CO2 (R03376, EC 1.14.11.4). Catalysed by procollagen-lysine,2-oxoglutarate 5-dioxygenase 1: plod1a (121538237); procollagen-lysine,2-oxoglutarate 5-dioxygenase 2: 121555611, 121569958; lysyl hydroxylase/galactosyltransferase/glucosyltransferase: plod3 (121557767).
Procollagen 5-hydroxy-L-lysine => 5-(D-Galactosyloxy)-L-lysine-procollagen. UDP-alpha-D-galactose + Procollagen 5-hydroxy-L-lysine <=> UDP + 5-(D-Galactosyloxy)-L-lysine-procollagen (R03380, EC 2.4.1.50). Catalysed by collagen beta-1,O-galactosyltransferase: 121533480, 121540306, 121550404, 121569741, 121573458, 121580704, 121582863; lysyl hydroxylase/galactosyltransferase/glucosyltransferase: plod3.
L-Hydroxylysine => 5-Phosphooxy-L-lysine. GTP + L-Hydroxylysine <=> GDP + 5-Phosphooxy-L-lysine (R03378, EC 2.7.1.81). Catalysed by hydroxylysine kinase: hykk.2 (121576502).
5-Phosphooxy-L-lysine => L-2-Aminoadipate 6-semialdehyde. 5-Phosphooxy-L-lysine + H2O <=> L-2-Aminoadipate 6-semialdehyde + Ammonia + Orthophosphate (R10270, EC 4.2.3.134). Catalysed by 5-phosphonooxy-L-lysine phospho-lyase: phykpl (121544721).
Protein lysine => Protein N6-methyl-L-lysine. Protein lysine + S-Adenosyl-L-methionine <=> Protein N6-methyl-L-lysine + S-Adenosyl-L-homocysteine (R03875, EC 2.1.1.354, 2.1.1.355, 2.1.1.356, 2.1.1.357, 2.1.1.359, 2.1.1.360, 2.1.1.361, 2.1.1.364, 2.1.1.367, 2.1.1.370, 2.1.1.371, 2.1.1.60). Catalysed by [histone H3]-lysine9 N-methyltransferase (ecotropic virus integration site 1 protein): 121564826, 121567563; [histone H3]-lysine4 N-trimethyltransferase ASH1L: ash1l (121571414), 121586317; [histone H3]-lysine4 N-trimethyltransferase MLL1: 121560747, 121567356; [histone H3]-lysine4 N-trimethyltransferase MLL2: 121537893, 121546498; [histone H3]-lysine4 N-trimethyltransferase MLL3: 121535290, 121549477, 121568683, 121581316; [histone H3]-lysine4 N-trimethyltransferase MLL5: kmt2e (121579219); [histone H3]-lysine9 N-trimethyltransferase SUV39H: 121538205, 121538517, 121545532, 121545663; [histone H3]-lysine9 N-trimethyltransferase EHMT: 121541595, 121571467, 121582604, 121584696, 121586361; [histone H3]-lysine4 N-trimethyltransferase SETD1: 121568624, 121573795, 121582371, 123491170; [histone H3]-lysine36 N-trimethyltransferase: setd2 (121542611), 121542806; [histone H3]-lysine36 N-dimethyltransferase NSD2: nsd2 (121556695); [histone H3]-lysine4 N-dimethyltransferase / [histone H3]-lysine27 N-dimethyltransferase: 121562471, nsd3 (121584965); [histone H3]-lysine4/36 N-trimethyltransferase SMYD: 121539107, smyd3 (121539764), 121541701, 121544574, 121545072, 121548814, 121581880, 121582469; [histone H3]-lysine79 N-trimethyltransferase: 121533519, 121540357; [histone H4]-lysine20 N-methyltransferase SETD8: 121530937, 121574138, 121582766; [histone H3]-lysine27 N-trimethyltransferase EZH2: ezh2 (121549776), 121569320; [histone H3]-lysine4 N-methyltransferase: setd7 (121542657); [histone H3]-lysine9 N-trimethyltransferase PRDM2: prdm2a (121538291), 121575762, prdm2b (121578499); [histone H3]-lysine36 N-dimethyltransferase SETMAR: 121575866; [histone H3]-lysine4 N-trimethyltransferase MLL4: 121556964, 121571388, 121585346, 121586284; [histone H3]-lysine36 N-dimethyltransferase NSD1: 121530909, 121538892, 121551679, 121578879; [histone H3]-lysine27 N-trimethyltransferase EZH1: 121550571, 121569566; [histone H3]-lysine9 N-trimethyltransferase SETDB2: setdb2 (121547801); calmodulin-lysine N-methyltransferase: camkmt (121547658); [histone H4]-lysine20 N-methyltransferase PRDM6: prdm6 (121584618); [histone H3]-lysine4 N-trimethyltransferase PRDM7/9: 121531456, 121547581, 121577816; [histone H3]-lysine9 N-methyltransferase: prdm16 (121538233), 121545990.
Protein N6-methyl-L-lysine => Protein N6,N6-dimethyl-L-lysine. S-Adenosyl-L-methionine + Protein N6-methyl-L-lysine <=> S-Adenosyl-L-homocysteine + Protein N6,N6-dimethyl-L-lysine (R04866, EC 2.1.1.354, 2.1.1.355, 2.1.1.356, 2.1.1.357, 2.1.1.359, 2.1.1.360, 2.1.1.362, 2.1.1.370, 2.1.1.371, 2.1.1.60). Catalysed by [histone H3]-lysine4 N-trimethyltransferase ASH1L: ash1l, 121586317; [histone H3]-lysine4 N-trimethyltransferase MLL1: 121560747, 121567356; [histone H3]-lysine4 N-trimethyltransferase MLL2: 121537893, 121546498; [histone H3]-lysine4 N-trimethyltransferase MLL3: 121535290, 121549477, 121568683, 121581316; [histone H3]-lysine4 N-trimethyltransferase MLL5: kmt2e; [histone H3]-lysine9 N-trimethyltransferase SUV39H: 121538205, 121538517, 121545532, 121545663; [histone H3]-lysine9 N-trimethyltransferase EHMT: 121541595, 121571467, 121582604, 121584696, 121586361; [histone H3]-lysine4 N-trimethyltransferase SETD1: 121568624, 121573795, 121582371, 123491170; [histone H3]-lysine36 N-trimethyltransferase: setd2, 121542806; [histone H3]-lysine36 N-dimethyltransferase NSD2: nsd2; [histone H3]-lysine4 N-dimethyltransferase / [histone H3]-lysine27 N-dimethyltransferase: 121562471, nsd3; [histone H3]-lysine4/36 N-trimethyltransferase SMYD: 121539107, smyd3, 121541701, 121544574, 121545072, 121548814, 121581880, 121582469; [histone H3]-lysine79 N-trimethyltransferase: 121533519, 121540357; [histone H4]-N-methyl-L-lysine20 N-methyltransferase: 121531884, 121560684, 121570210, 121576631; [histone H3]-lysine27 N-trimethyltransferase EZH2: ezh2, 121569320; [histone H3]-lysine9 N-trimethyltransferase PRDM2: prdm2a, 121575762, prdm2b; [histone H3]-lysine36 N-dimethyltransferase SETMAR: 121575866; [histone H3]-lysine4 N-trimethyltransferase MLL4: 121556964, 121571388, 121585346, 121586284; [histone H3]-lysine36 N-dimethyltransferase NSD1: 121530909, 121538892, 121551679, 121578879; [histone H3]-lysine27 N-trimethyltransferase EZH1: 121550571, 121569566; [histone H3]-lysine9 N-trimethyltransferase SETDB2: setdb2; calmodulin-lysine N-methyltransferase: camkmt; [histone H3]-lysine4 N-trimethyltransferase PRDM7/9: 121531456, 121547581, 121577816.
Protein N6,N6-dimethyl-L-lysine => Protein N6,N6,N6-trimethyl-L-lysine. S-Adenosyl-L-methionine + Protein N6,N6-dimethyl-L-lysine <=> S-Adenosyl-L-homocysteine + Protein N6,N6,N6-trimethyl-L-lysine (R04867, EC 2.1.1.354, 2.1.1.355, 2.1.1.356, 2.1.1.359, 2.1.1.360, 2.1.1.366, 2.1.1.60). Catalysed by [histone H3]-lysine4 N-trimethyltransferase ASH1L: ash1l, 121586317; [histone H3]-lysine4 N-trimethyltransferase MLL1: 121560747, 121567356; [histone H3]-lysine4 N-trimethyltransferase MLL2: 121537893, 121546498; [histone H3]-lysine4 N-trimethyltransferase MLL3: 121535290, 121549477, 121568683, 121581316; [histone H3]-lysine4 N-trimethyltransferase MLL5: kmt2e; [histone H3]-lysine9 N-trimethyltransferase SUV39H: 121538205, 121538517, 121545532, 121545663; [histone H3]-lysine9 N-trimethyltransferase EHMT: 121541595, 121571467, 121582604, 121584696, 121586361; [histone H3]-N6,N6-dimethyl-lysine9 N-methyltransferase: 121543877, 121586324, 123484099; [histone H3]-lysine4 N-trimethyltransferase SETD1: 121568624, 121573795, 121582371, 123491170; [histone H3]-lysine36 N-trimethyltransferase: setd2, 121542806; [histone H3]-lysine36 N-dimethyltransferase NSD2: nsd2; [histone H3]-lysine4 N-dimethyltransferase / [histone H3]-lysine27 N-dimethyltransferase: 121562471, nsd3; [histone H3]-lysine4/36 N-trimethyltransferase SMYD: 121539107, smyd3, 121541701, 121544574, 121545072, 121548814, 121581880, 121582469; [histone H3]-lysine79 N-trimethyltransferase: 121533519, 121540357; [histone H3]-lysine27 N-trimethyltransferase EZH2: ezh2, 121569320; [histone H3]-lysine9 N-trimethyltransferase PRDM2: prdm2a, 121575762, prdm2b; [histone H3]-lysine4 N-trimethyltransferase MLL4: 121556964, 121571388, 121585346, 121586284; [histone H3]-lysine36 N-dimethyltransferase NSD1: 121530909, 121538892, 121551679, 121578879; [histone H3]-lysine27 N-trimethyltransferase EZH1: 121550571, 121569566; [histone H3]-lysine9 N-trimethyltransferase SETDB2: setdb2; calmodulin-lysine N-methyltransferase: camkmt; [histone H3]-lysine4 N-trimethyltransferase PRDM7/9: 121531456, 121547581, 121577816.
N6,N6,N6-Trimethyl-L-lysine => (3S)-3-Hydroxy-N6,N6,N6-trimethyl-L-lysine. N6,N6,N6-Trimethyl-L-lysine + 2-Oxoglutarate + Oxygen <=> (3S)-3-Hydroxy-N6,N6,N6-trimethyl-L-lysine + Succinate + CO2 (R03451, EC 1.14.11.8). Catalysed by trimethyllysine dioxygenase: 121541803, 121580329.
4-Trimethylammoniobutanal => 4-Trimethylammoniobutanoate. 4-Trimethylammoniobutanal + NAD+ + H2O <=> 4-Trimethylammoniobutanoate + NADH + H+ (R03283, EC 1.2.1.3, 1.2.1.47). Catalysed by aldehyde dehydrogenase (NAD+): 121543045, aldh16a1 (121550365), 121555682, 121567675, 121570258, aldh3a2b (121579752), 121585995, 121586707, 123481170, 123492857; aldehyde dehydrogenase family 9 member A1: 121533848, aldh9a1b (121535589); aldehyde dehydrogenase family 7 member A1: aldh7a1.
4-Trimethylammoniobutanoate => Carnitine. 4-Trimethylammoniobutanoate + 2-Oxoglutarate + Oxygen <=> Carnitine + Succinate + CO2 (R02397, EC 1.14.11.1). Catalysed by gamma-butyrobetaine dioxygenase: 121534845, 121573297.

Compounds on the reference map, across all species
Acetyl-CoA; 2-Oxoglutarate; Glycine; Succinate; L-Lysine; Thiamin diphosphate; Butanoyl-CoA; Acetoacetate; 2-Oxoadipate; Acetoacetyl-CoA; L-Pipecolate; 5-Aminopentanoate; N6-(L-1,3-Dicarboxypropyl)-L-lysine; (S)-2,3,4,5-Tetrahydropyridine-2-carboxylate; Carnitine; Glutarate; Glutaryl-CoA; D-Lysine; Crotonoyl-CoA; L-2-Aminoadipate; 5-Aminopentanamide; (R)-2-Hydroxyglutarate; (3S)-3,6-Diaminohexanoate; (S)-3-Hydroxybutanoyl-CoA; 4-Trimethylammoniobutanal; 4-Trimethylammoniobutanoate; (3S,5S)-3,5-Diaminohexanoate; Procollagen 5-hydroxy-L-lysine; (3S)-3-Hydroxy-N6,N6,N6-trimethyl-L-lysine; Cadaverine; Protein lysine; N6-Acetyl-L-lysine; 5-Acetamidopentanoate; (S)-2-Hydroxyglutarate; 6-Amino-2-oxohexanoate; 5-Oxopentanoate; 5-Phosphooxy-L-lysine; (S)-5-Amino-3-oxohexanoic acid; N6,N6,N6-Trimethyl-L-lysine; D-Lysopine; L-2-Aminoadipate 6-semialdehyde; Delta1-Piperideine-2-carboxylate; 5-(D-Galactosyloxy)-L-lysine-procollagen; (2R,5S)-2,5-Diaminohexanoate; L-3-Aminobutyryl-CoA; Protein N6-methyl-L-lysine; Protein N6,N6-dimethyl-L-lysine; Protein N6,N6,N6-trimethyl-L-lysine; 6-Acetamido-2-oxohexanoate; 2-Amino-5-oxohexanoate; [Dihydrolipoyllysine-residue succinyltransferase] S-glutaryldihydrolipoyllysine; 5-Aminopentanal; Enzyme N6-(lipoyl)lysine; Enzyme N6-(dihydrolipoyl)lysine; L-Hydroxylysine; 4-Carboxy-1-hydroxybutyryl-ThPP

Modules complete in this genome
Lysine degradation, lysine => saccharopine => acetoacetyl-CoA (M00032)

Related pathways
Citrate cycle (TCA cycle); Biotin metabolism
